Pathway: Prolactin signaling pathway - Panthera uncia (snow leopard)
KEGG pathway puc04917
Organism: Panthera uncia (snow leopard) (Eukaryotes > Animals > Mammals > Carnivora)
Projected from a reference pathway through KEGG orthologs, so not all of it need apply to this organism.
Class: Organismal Systems > Endocrine system

Interactions and regulation (reference wiring, genes placed by orthology):
* Key: -> activation, -| inhibition, => induced expression, =| repressed expression, --- binding, -+- dissociation, ..> indirect effect, -/- lost interaction, ... state change.
* PRLR -> JAK2
* JAK2 -> SHC1 group (SHC1, SHC2, SHC3, SHC4)
* SHC1 group -> SRC; GRB2
* SRC -> PIK3CD group (PIK3CD, PIK3CB, PIK3CA, PIK3R3, PIK3R2, PIK3R1)
* PIK3CD group -> Phosphatidylinositol-3,4,5-trisphosphate
* Phosphatidylinositol-3,4,5-trisphosphate -> AKT1/AKT2/AKT3
* AKT1/AKT2/AKT3 -| FOXO3 (phosphorylation)
* FOXO3 => GALT
* GRB2 -> SOS2/125917913 [SOS]/125917917 [SOS]
* SOS2/125917913 [SOS]/125917917 [SOS] -> HRAS/KRAS/NRAS
* HRAS/KRAS/NRAS -> RAF1; MAPK8 group (MAPK8, MAPK9, 125916877 [JNK], 125917114 [JNK])
* MAPK8 group -> MAPK12 group (MAPK12, MAPK11, MAPK13, MAPK14)
* MAPK12 group -> MAPK1/MAPK3
* MAPK1/MAPK3 -> FOS (indirect effect)
* FOS => CCND1
* RAF1 -> MAP2K1/125918032 [MAP2K2]/125918034 [MAP2K2] (phosphorylation)
* RAF1 -> PIK3CD group
* RAF1 -> Phosphatidylinositol-3,4,5-trisphosphate
* AKT1/AKT2/AKT3 -| GSK3B (phosphorylation)
* GSK3B -| CCND1 (phosphorylation)
* MAP2K1/125918032 [MAP2K2]/125918034 [MAP2K2] -> MAPK1/MAPK3 (phosphorylation)
* SOCS1 group (SOCS1, SOCS2, SOCS3, SOCS4, SOCS5, SOCS6, SOCS7) -| JAK2; STAT1 group (STAT1, STAT3, STAT5B, 125926570 [STAT5A])
* JAK2 -> STAT1 group
* STAT1 group => CCND1; CISH; TNFSF11; 125930395 [WAP]; ELF5; CSN2; LHCGR; ESR2; IRF1; TH; PRLR; SLC2A2; GCK; 125917183 [CCND2]/125918030 [CCND2]; INS
* CISH -| PRLR
* TNFSF11 -> TNFRSF11A
* TNFRSF11A -> NFKB1/RELA (indirect effect)
* NFKB1/RELA => CCND1
* CGA/LHB -> LHCGR
* LHCGR -> 125932918 [CYP17A] (indirect effect)

Genes:
* TH (125911546): tyrosine 3-monooxygenase [K00501; EC 1.14.16.2]
* 125932918: steroid 17-alpha-hydroxylase/17,20 lyase [K00512; EC 1.14.14.19, 1.14.14.32]
* PIK3CD (125913143): LOW QUALITY PROTEIN: phosphatidylinositol 4,5-bisphosphate 3-kinase catalytic subunit delta isoform [K00922; EC 2.7.1.153]
* PIK3CB (125921289): phosphatidylinositol 4,5-bisphosphate 3-kinase catalytic subunit beta isoform isoform X1 [K00922; EC 2.7.1.153]
* PIK3CA (125921850): phosphatidylinositol 4,5-bisphosphate 3-kinase catalytic subunit alpha isoform [K00922; EC 2.7.1.153]
* GALT (125918996): galactose-1-phosphate uridylyltransferase isoform X1 [K00965; EC 2.7.7.12]
* NFKB1 (125923687): nuclear factor NF-kappa-B p105 subunit isoform X1 [K02580]
* PIK3R3 (125913493): phosphatidylinositol 3-kinase regulatory subunit gamma isoform X1 [K02649]
* PIK3R2 (125929237): phosphatidylinositol 3-kinase regulatory subunit beta isoform X1 [K02649]
* PIK3R1 (125935698): phosphatidylinositol 3-kinase regulatory subunit alpha isoform X1 [K02649]
* HRAS (125937753): GTPase HRas isoform X1 [K02833]
* GSK3B (125921776): glycogen synthase kinase-3 beta isoform X1 [K03083; EC 2.7.11.26]
* SOS2 (125909520): son of sevenless [K03099]
* 125917913: son of sevenless [K03099]
* 125917917: son of sevenless [K03099]
* LHCGR (125936988): lutropin-choriogonadotropic hormone receptor [K04248]
* GRB2 (125926370): growth factor receptor-bound protein 2 [K04364]
* RAF1 (125930728): RAF proto-oncogene serine/threonine-protein kinase isoform X1 [K04366; EC 2.7.11.1]
* MAP2K1 (125910082): dual specificity mitogen-activated protein kinase kinase 1 [K04368; EC 2.7.12.2]
* 125918032: dual specificity mitogen-activated protein kinase kinase 2 [K04369; EC 2.7.12.2]
* 125918034: dual specificity mitogen-activated protein kinase kinase 2 [K04369; EC 2.7.12.2]
* MAPK1 (125914884): mitogen-activated protein kinase 1 isoform X1 [K04371; EC 2.7.11.24]
* MAPK3 (125928028): mitogen-activated protein kinase 3 isoform X1 [K04371; EC 2.7.11.24]
* FOS (125909334): protein c-Fos [K04379]
* 125916877: mitogen-activated protein kinase 10-like [K04440; EC 2.7.11.24]
* 125917114: mitogen-activated protein kinase 10 [K04440; EC 2.7.11.24]
* MAPK8 (125933328): mitogen-activated protein kinase 8 isoform X1 [K04440; EC 2.7.11.24]
* MAPK9 (125935352): mitogen-activated protein kinase 9 isoform X1 [K04440; EC 2.7.11.24]
* MAPK12 (125919741): mitogen-activated protein kinase 12 [K04441; EC 2.7.11.24]
* MAPK11 (125919935): mitogen-activated protein kinase 11 [K04441; EC 2.7.11.24]
* MAPK13 (125937867): mitogen-activated protein kinase 13 [K04441; EC 2.7.11.24]
* MAPK14 (125937868): mitogen-activated protein kinase 14 isoform X1 [K04441; EC 2.7.11.24]
* JAK2 (125931060): tyrosine-protein kinase JAK2 isoform X1 [K04447; EC 2.7.10.2]
* AKT1 (125909102): RAC-alpha serine/threonine-protein kinase [K04456; EC 2.7.11.1]
* AKT2 (125915806): RAC-beta serine/threonine-protein kinase isoform X1 [K04456; EC 2.7.11.1]
* AKT3 (125925091): RAC-gamma serine/threonine-protein kinase isoform X1 [K04456; EC 2.7.11.1]
* CCND1 (125930010): G1/S-specific cyclin-D1 [K04503]
* INS (125911602): insulin [K04526]
* STAT3 (125926571): signal transducer and activator of transcription 3 isoform X1 [K04692]
* SOCS1 (125927882): suppressor of cytokine signaling 1 [K04694]
* SOCS2 (125919424): suppressor of cytokine signaling 2 [K04695]
* SOCS3 (125926301): suppressor of cytokine signaling 3 [K04696]
* SOCS4 (125909485): suppressor of cytokine signaling 4 [K04697]
* SOCS5 (125936226): suppressor of cytokine signaling 5 [K04698]
* SOCS6 (125914390): suppressor of cytokine signaling 6 [K04699]
* SOCS7 (125927290): suppressor of cytokine signaling 7 isoform X1 [K04699]
* CISH (125929407): cytokine-inducible SH2-containing protein isoform X1 [K04701]
* RELA (125912163): transcription factor p65 [K04735]
* PRLR (125934655): prolactin receptor [K05081]
* TNFRSF11A (125914483): tumor necrosis factor receptor superfamily member 11A isoform X1 [K05147]
* TNFSF11 (125933815): tumor necrosis factor ligand superfamily member 11 [K05473]
* SRC (125936631): proto-oncogene tyrosine-protein kinase Src [K05704; EC 2.7.10.2]
* SHC1 (125925730): SHC-transforming protein 1 [K06279]
* SLC2A2 (125921604): solute carrier family 2, facilitated glucose transporter member 2 [K07593]
* KRAS (125918906): GTPase KRas isoform X1 [K07827]
* NRAS (125912218): GTPase NRas [K07828]
* LHB (125916136): lutropin subunit beta [K08521]
* CGA (125938682): glycoprotein hormones alpha chain [K08522]
* ESR2 (125908725): estrogen receptor beta [K08551]
* FOXO3 (125938770): forkhead box protein O3 [K09408]
* IRF1 (125935477): interferon regulatory factor 1 [K09444]
* 125917183: G1/S-specific cyclin-D2 [K10151]
* 125918030: G1/S-specific cyclin-D2 [K10151]
* STAT1 (125911435): signal transducer and activator of transcription 1-alpha/beta [K11220]
* 125926570: LOW QUALITY PROTEIN: signal transducer and activator of transcription 5A-like [K11223]
* STAT5B (125926542): signal transducer and activator of transcription 5B isoform X1 [K11224]
* GCK (125929733): hexokinase-4 [K12407; EC 2.7.1.2]
* ELF5 (125934831): ETS-related transcription factor Elf-5 [K17101]
* 125930395: whey acidic protein [K17106]
* CSN2 (125922365): beta-casein [K17107]
* SHC2 (125928763): SHC-transforming protein 2 [K17447]
* SHC3 (125929330): SHC-transforming protein 3 [K17448]
* SHC4 (125909988): SHC-transforming protein 4 [K17449]
